Organism: Cannabis sativa Purple Kush
Source: Csativa_pkCyc enzyme list, placed on PMN pathways by enzyme name (computationally predicted pathway/genome database)

Reactions in order:
1. geranylgeranyl diphosphate + H2O => (E,E)-geranyllinalool + diphosphate (EC 4.2.3.144)
   enzyme: (E,E)-geranyllinalool synthase, encoded by PK06751.1, PK07215.1
2. H+ + (E,E)-geranyllinalool + NADPH + dioxygen => 4,8,12-trimethyl-1,3,7,11-tridecatetraene + but-1-en-3-one + NADP+ + 2 H2O (EC 1.14.14.58)
   enzyme: TMTT synthase, encoded by PK01905.1

Genes (3): PK06751.1, PK07215.1, PK01905.1

The pathway described above is: (E,E)-4,8,12-trimethyltrideca-1,3,7,11-tetraene biosynthesis

Identifier: PWY-6668
Synonyms: TMTT biosynthesis
Pathway class: Terpenoid Biosynthesis
Evidence in the reference record: experimental
References: PMID 16786318, 18398052, 10952311

Summary (from the reference record of this pathway):
General Background 4,8,12-trimethyl-1,3,7,11-tridecatetraene (TMTT) is a volatile homoterpene implicated in attracting pollinators or defending against heribivores in many plant species including Phaseolus lunatus (lima bean), Arabidopsis thaliana col, and Solanum lycopersicum (tomato) [PMID 18842097, 21088219, 10952311, 16786318, 11710601]. In some cases, this volatile compound can participate in tritrophic interactions. For example, in Arabidopsis thaliana col leaf damage by the specialist herbivore pest Pieris rapae can lead to TMTT production which then attracts the parasitoid wasp Cotesia rubecula to feed on P. rapae larvae and to reduce herbivore-induced damage [PMID 11710601]. About This Pathway The GGPP isoprenoid precursor to this pathway is first acted on by a terpene synthase to form (E,E)-geranyllinalool. TMTT is synthesized next through the activity of a cytochrome p450 monooxygenase, but, the exact mechanism of enzyme action is still being investigated. For instance, it is possible that CYP82G1, a p450 enzyme from Arabidopsis, may promote the direct transformation of (E,E)-geranyllinalool to TMTT with the concomittant release of but-1-en-3-one as depicted in this pathway diagram. However, this reaction is labeled a "hypothetical" because the formation of but-1-en-3-one has not been detected in yeast overexpressing CYP82G1. It is also possible that a two-step conversion may occur that includes the formation of intermediate C-18 compound (E,E)-farnesylacetone, but this intermediate has also not been observed in yeast studies using CYP82G1 nor did it act as a good substrate for that enzyme [PMID 21088219]. However, (E,E)-farnesylacetone has been detected to exist in numerous plant species such as Commiphora parvifolia and Salvia hierosolymitana [PMID 20335939, 19935471]. Several researchers have examined this (E,E)-geranyllinalool to TMTT chemical conversion in different plants (see refs in [PMID 21088219]), but further work will be required to clarify the exact manner in which the final step of this pathway is executed. Several lines of evidence suggest that multiple layers of regulation contribute to the control of CYP82G1 and the biosynthesis of TMTT. For example, GES and CYP82G1 both have increased transcript levels in response to treatment with a fungal peptide elicitor [PMID 21088219]. Also, interestingly, mutants that lack CYP82G1 fail to make TMTT but do not accumulate its precursor (E,E)-geranyllinalool suggesting that some sort of feedback inhibition may control the flux into this pathway [PMID 21088219]. In addition, TMTT production depends, in an unknown way, on the jasmonate-signalling associated F-box protein COI1 [PMID 21088219].
